Organism: Nymphaea colorata

Inferred computationally, by protein orthology, from the curated rice pathway; names of forms and residue numbers follow that pathway's proteins.

Steps in order:

Step 1. L-serine->ethanolamine+CO2
Inputs: L-Ser
Outputs: ETA + CO2
Location: cytosol
Catalyst: NC1G0111050, carboxy-lyase activity (EC 4.1.1)
Where:
  L-Ser = L-serine zwitterion
  ETA = ethanolaminium(1+)
Followed by: step 2

Step 2. ethanolamine+ATP->phosphoryl-ethanolamine+ADP
Inputs: ETA + ATP
Outputs: PETA + ADP
Location: cytosol
Catalyst: Ethanolamine kinase, ethanolamine kinase activity (EC 2.7.1.82)
Where:
  PETA = O-phosphoethanolamine
  Ethanolamine kinase = any of Homologues of Ethanolamine kinase, NC1G0129620
  Homologues of Ethanolamine kinase = any of NC14G0010480, NC1G0129060
Followed by: step 3

Step 3. phosphoryl-ethanolamine+SAM->N-methylethanolamine phosphate+SAH
Inputs: PETA + AdoMet
Outputs: N-methylethanolamine phosphate + AdoHcy
Location: cytosol
Where:
  AdoMet = S-adenosyl-L-methionine zwitterion
  AdoHcy = S-adenosyl-L-homocysteine zwitterion
Followed by: step 4

Step 4. N-methylethanolamine phosphate+SAM->N-dimethylethanolamine phosphate+SAH
Inputs: N-methylethanolamine phosphate + AdoMet
Outputs: N,N-dimethylethanolamine phosphate + AdoHcy
Location: cytosol
Catalyst: NC2G0006170, phosphoethanolamine N-methyltransferase activity (EC 2.1.1.103)
Followed by: step 5

Step 5. N-dimethylethanolamine phosphate+SAM->phosphoryl-choline+SAH
Inputs: N,N-dimethylethanolamine phosphate + AdoMet
Outputs: ChoP + AdoHcy
Location: cytosol
Where:
  ChoP = phosphocholine

Genes (5): NC14G0010480, NC1G0111050, NC1G0129060, NC1G0129620, NC2G0006170

Pathway: Choline biosynthesis I
Plant Reactome R-NCO-1119556; GO: choline biosynthetic process (GO:0042425)

Parent pathway: Fatty acid and lipid metabolism